Proteasomal Pup-dependent pathway in Bifidobacterium scaligerum

Class: Protein degradation. Proteins placed by automatic annotation (unreviewed entries).

Other members. Genes: pafA (CUU80_04300, A0A2M9HR16), pup (CUU80_04305, A0A2M9HR35)
